Pyrimidine salvage in Allocoleopsis franciscana PCC 7113

Genome GCF_000317515.1 (Cyanobacteriota); 6 of 11 orthologous groups present.

- SsnA, Cytosine deaminase (COG0402; EC 3.5.4.1): MIC7113_RS06370 (WP_015181356.1, 438 aa), MIC7113_RS29130 (WP_015185776.1, 414 aa)
  cytosine + H2O + H(+) = uracil + NH4(+)
- Upp, Uracil phosphoribosyltransferase (COG0035; EC 2.4.2.9): MIC7113_RS12060 (WP_015182446.1, 211 aa), MIC7113_RS26425 (WP_041780231.1, 216 aa)
  UMP + diphosphate = 5-phospho-alpha-D-ribose 1-diphosphate + uracil
- PyrR, Uracil phosphoribosyltransferase (COG2065; EC 2.4.2.9): MIC7113_RS06980 (WP_015181472.1, 183 aa)
  UMP + diphosphate = 5-phospho-alpha-D-ribose 1-diphosphate + uracil
- Udk, Uridine kinase (COG0572; EC 2.7.1.48): MIC7113_RS17575 (WP_015183514.1, 322 aa), MIC7113_RS29660 (WP_015185887.1, 335 aa)
  (1) uridine + ATP = UMP + ADP + H(+). (2) cytidine + ATP = CMP + ADP + H(+)
- Udp, Uridine phosphorylase (COG2820; EC 2.4.2.3): MIC7113_RS23280 (WP_015184650.1, 258 aa)
  uridine + phosphate = alpha-D-ribose 1-phosphate + uracil
- URH1, Pyrimidine-specific ribonucleoside hydrolase (COG1957; EC 3.2.2.8): MIC7113_RS04290 (WP_015180944.1, 307 aa)
  a pyrimidine ribonucleoside + H2O = a pyrimidine nucleobase + D-ribose
Not found in this genome: Cdd (COG0295), DeoA (COG0213), NrdB (COG0208), NrdA (COG0209), Tdk (COG1435)
